Carbohydrate metabolism > nucleotide sugar biosynthesis > UDP-L-arabinose biosynthesis > salvage biosynthesis
Marchantia polymorpha, MapMan bin assignment (MapMan store resource 538)

Identifier: 3.13.7.2
Parent bin: Carbohydrate metabolism > nucleotide sugar biosynthesis > UDP-L-arabinose biosynthesis
Child terms with annotated genes: Carbohydrate metabolism > nucleotide sugar biosynthesis > UDP-L-arabinose biosynthesis > salvage biosynthesis > L-arabinose kinase (1)

Carbohydrate metabolism > nucleotide sugar biosynthesis > UDP-L-arabinose biosynthesis > salvage biosynthesis > L-arabinose kinase (1):
- mapoly0043s0024
